Bacterial invasion of epithelial cells - Portunus trituberculatus (swimming crab)
KEGG pathway ptru05100
Organism: Portunus trituberculatus (swimming crab) (Eukaryotes > Animals > other Arthropods > Crustaceans)
Projected from a reference pathway through KEGG orthologs, so not all of it need apply to this organism.
Class: Human Diseases > Infectious disease: bacterial

Many pathogenic bacteria can invade phagocytic and non-phagocytic cells and colonize them intracellularly, then become disseminated to other cells. Invasive bacteria induce their own uptake by non-phagocytic host cells (e.g. epithelial cells) using two mechanisms referred to as zipper model and trigger model. Listeria, Staphylococcus, Streptococcus, and Yersinia are examples of bacteria that enter using the zipper model. These bacteria express proteins on their surfaces that interact with cellular receptors, initiating signalling cascades that result in close apposition of the cellular membrane around the entering bacteria. Shigella and Salmonella are the examples of bacteria entering cells using the trigger model. These bacteria use type III secretion systems to inject protein effectors that interact with the actin cytoskeleton.

## Interactions and regulation (reference wiring, genes placed by orthology)
- Key: -> activation, -| inhibition, => induced expression, =| repressed expression, --- binding, -+- dissociation, ..> indirect effect, -/- lost interaction, ... state change.
- arm is linked to alpha-Cat (relation type not given)
- 123501238 [SRC] -> Cortactin
- Cortactin -> shi
- mys/123516673 [ITGA5]/123511148 [ITGB1] -> Ilk
- Ilk phosphorylates 123504632 [PXN]
- 123504632 [PXN] -> 123502968 [ACTB_G1] group (123502968 [ACTB_G1], 123503014 [ACTB_G1], 123503018 [ACTB_G1], 123503019 [ACTB_G1], 123503021 [ACTB_G1], 123503022 [ACTB_G1], 123503024 [ACTB_G1], 123503027 [ACTB_G1], 123503028 [ACTB_G1], 123503029 [ACTB_G1], 123503030 [ACTB_G1], 123503031 [ACTB_G1], 123503184 [ACTB_G1], 123503190 [ACTB_G1], 123503197 [ACTB_G1], 123503223 [ACTB_G1], 123503279 [ACTB_G1], 123508003 [ACTB_G1], 123508011 [ACTB_G1], 123508014 [ACTB_G1])
- Pi3K21B/Pi3K92E/123502866 [PIK3CA_B_D] -> Cdc42
- Cdc42 -> WASp/123512643 [WASL]
- WASp/123512643 [WASL] -> Arp2 group (Arp2, Arp3, Arpc5, Arpc4, Arpc1, Arpc2, 123509525 [ARPC3])
- Arp2 group -> 123502968 [ACTB_G1] group
- 123506254 [RHOG] -> Ced-12
- Rho1 -> 123502968 [ACTB_G1] group
- Vinc -> 123502968 [ACTB_G1] group

## Genes
- arm (123504228): armadillo segment polarity protein-like isoform X1 [K02105]
- alpha-Cat (123503459): catenin alpha-like isoform X1 [K05691]
- Pi3K21B (123499232): phosphatidylinositol 3-kinase regulatory subunit alpha-like isoform X1 [K02649]
- 123502866: phosphatidylinositol 4,5-bisphosphate 3-kinase catalytic subunit alpha isoform-like isoform X1 [K00922; EC 2.7.1.153]
- Pi3K92E (123504857): LOW QUALITY PROTEIN: phosphatidylinositol 4,5-bisphosphate 3-kinase catalytic subunit delta isoform-like [K00922; EC 2.7.1.153]
- Crk (123502906): LOW QUALITY PROTEIN: adapter molecule Crk-like [K04438]
- Cdc42 (123504669): cdc42 homolog isoform X1 [K04393]
- Mtl (123512660): ras-related C3 botulinum toxin substrate 2-like isoform X1 [K04392]
- 123515372: ras-related protein Rac1 isoform X1 [K04392]
- 123519583: ras-related protein ced-10-like [K04392]
- 123512643: formin-like protein 5 isoform X1 [K23612]
- WASp (123512809): LOW QUALITY PROTEIN: neural Wiskott-Aldrich syndrome protein-like [K23612]
- Arp2 (123515674): actin-related protein 2-B-like isoform X1 [K17260]
- Arp3 (123512709): LOW QUALITY PROTEIN: actin-related protein 3-like [K18584]
- Arpc1 (123510897): actin-related protein 2/3 complex subunit 1A-B-like [K05757]
- Arpc2 (123509002): actin-related protein 2/3 complex subunit 2-like isoform X1 [K05758]
- 123509525: actin-related protein 2/3 complex subunit 3-like [K05756]
- Arpc4 (123503280): actin-related protein 2/3 complex subunit 4 isoform X1 [K05755]
- Arpc5 (123519927): actin-related protein 2/3 complex subunit 5-C-like [K05754]
- 123502968: actin-like [K05692]
- 123503014: actin-3, muscle-specific-like [K05692]
- 123503018: actin, muscle-like [K05692]
- 123503019: actin-3, muscle-specific-like [K05692]
- 123503021: actin, muscle-like [K05692]
- 123503022: actin, muscle-like [K05692]
- 123503024: actin, muscle-like [K05692]
- 123503027: actin, muscle-like [K05692]
- 123503028: actin-57B-like [K05692]
- 123503029: actin-3, muscle-specific-like [K05692]
- 123503030: actin, muscle-like [K05692]
- 123503031: actin-1-like [K05692]
- 123503184: actin, muscle-like [K05692]
- 123503190: actin-3, muscle-specific-like [K05692]
- 123503197: actin, muscle-type A2-like [K05692]
- 123503223: actin-2, muscle-specific-like [K05692]
- 123503279: actin-85C-like [K05692]
- 123508003: actin, clone 302-like [K05692]
- 123508011: actin, clone 403-like [K05692]
- 123508014: actin, clone 403 [K05692]
- Septin1 (123515585): septin-1-like isoform X1 [K16942]
- 123513381: neuronal-specific septin-3-like isoform X1 [K16938]
- 123507828: septin-2-like isoform X1 [K16939]
- Cbl (123505195): mucin-5AC-like [K04707; EC 2.3.2.27]
- Shc (123511139): uncharacterized protein LOC123511139 isoform X1 [K06279]
- shi (123499567): dynamin-like isoform X1 [K01528; EC 3.6.5.5]
- Chc (123519658): clathrin heavy chain 1-like isoform X1 [K04646]
- 123520035: caveolin-3-like isoform X1 [K12959]
- Cortactin (123498724): src substrate protein p85-like isoform X1 [K06106]
- 123501238: LOW QUALITY PROTEIN: tyrosine-protein kinase Src64B-like [K05704; EC 2.7.10.2]
- 123504632: paxillin-like isoform X1 [K05760]
- 123516673: integrin alpha-5-like [K06484]
- mys (123501690): integrin beta-PS-like isoform X1 [K05719]
- 123511148: LOW QUALITY PROTEIN: integrin beta-PS-like [K05719]
- Ilk (123510073): integrin-linked protein kinase-like [K06272; EC 2.7.11.1]
- PolZ2 (123514226): mitotic spindle assembly checkpoint protein MAD2B-like isoform X1 [K13728]
- 123506254: ras-related protein ced-10-like [K07863]
- Ced-12 (123507110): engulfment and cell motility protein 1-like [K12366]
- Rho1 (123498118): ras-like GTP-binding protein RHO isoform X1 [K04513]
- Vinc (123510398): vinculin-like isoform X1 [K05700]
